MapMan bin: Coenzyme metabolism > tetrapyrrol biosynthesis > uroporphyrinogen III formation > porphobilinogen deaminase
Species: Selaginella moellendorffii
Database: MapMan bin assignment (PLAZA 5.0)
Identifier: 7.12.2.2
Parent bin: Coenzyme metabolism > tetrapyrrol biosynthesis > uroporphyrinogen III formation

Genes assigned to this bin (1):
- SMO364G0819
